MapMan bin: Secondary metabolism > terpenoids > methylerythritol phosphate (MEP) pathway > 1-deoxy-D-xylulose 5-phosphate synthase (DXS)
Species: Carica papaya
Database: MapMan bin assignment (PLAZA 5.0)
Identifier: 9.1.2.2
Parent bin: Secondary metabolism > terpenoids > methylerythritol phosphate (MEP) pathway

Genes assigned to this bin (3):
- Cpa.g.sc16.90
- Cpa.g.sc55.8
- Cpa.g.sc91.36
